IMP biosynthesis via salvage pathway in Candida dubliniensis CD36

Class: Purine metabolism. Proteins placed by automatic annotation (unreviewed entries).

Other members. Genes: Cd36_18110 (B9WB19)
